CDP-diacylglycerol biosynthesis in Anaerococcus prevotii DSM 20548

Class: Phospholipid metabolism. Proteins placed by automatic annotation (unreviewed entries).

Sub-pathway: CDP-diacylglycerol from sn-glycerol 3-phosphate
Step 3 of 3: phosphatidate cytidylyltransferase (EC 2.7.7.41). Genes: Apre_0595 (C7RGM6)
  a 1,2-diacyl-sn-glycero-3-phosphate + CTP + H(+) = a CDP-1,2-diacyl-sn-glycerol + diphosphate [RHEA:16229]
